Organism: Homo sapiens

Components:
OC90 (Otoconin-90, UniProt Q02509)
TMEM178A (Transmembrane protein 178A, UniProt Q8NBL3)
GSTCD (Glutathione S-transferase C-terminal domain-containing protein, UniProt Q8NEC7)

hu.MAP: huMAP3_14250.1
Evidence: machine learning method evidence used in automatic assertion (ECO:0008004)

Complex: Predicted complex GSTCD-OC90-TMEM178A
Complex Portal accession: CPX-17518